A KEGG organism pathway
Organism: Larimichthys crocea (large yellow croaker) (Eukaryotes > Animals > Fishes > other Teleostei)
The steps and any description are KEGG's general ones. This genome's genes are matched to them by orthology.

Reaction sequence 1
Step 1: Acyl-CoA + Acetyl-CoA => 3-Oxoacyl-CoA. Acyl-CoA + Acetyl-CoA <=> CoA + 3-Oxoacyl-CoA (R00391, EC 2.3.1.16). Catalysed by acetyl-CoA acyltransferase 2: acaa2 (104921655); acetyl-CoA acyltransferase: hadhb (104925674).
Step 2: 3-Oxoacyl-CoA <=> (3S)-3-Hydroxyacyl-CoA. (3S)-3-Hydroxyacyl-CoA + NAD+ <=> 3-Oxoacyl-CoA + NADH + H+ (R01778, EC 1.1.1.211, 1.1.1.35). Catalysed by 3-hydroxyacyl-CoA dehydrogenase: hadh (104927263); enoyl-CoA hydratase / long-chain 3-hydroxyacyl-CoA dehydrogenase: hadhab (104929997).
Step 3: (3S)-3-Hydroxyacyl-CoA <=> trans-2,3-Dehydroacyl-CoA. (3S)-3-Hydroxyacyl-CoA <=> trans-2,3-Dehydroacyl-CoA + H2O (R02685, EC 4.2.1.17). Catalysed by enoyl-CoA hydratase: echs1 (104924259); enoyl-CoA hydratase / long-chain 3-hydroxyacyl-CoA dehydrogenase: hadhab.
Step 4: trans-2,3-Dehydroacyl-CoA => Acyl-CoA. Acyl-CoA + NADP+ <=> trans-2,3-Dehydroacyl-CoA + NADPH + H+ (R07162, EC 1.3.1.38). Catalysed by mitochondrial enoyl-[acyl-carrier protein] reductase / trans-2-enoyl-CoA reductase: mecr (104919565).
Step 5: From the substrate of step 1: Butanoyl-CoA + Acetyl-CoA => 3-Oxohexanoyl-CoA. Acetyl-CoA + Butanoyl-CoA <=> CoA + 3-Oxohexanoyl-CoA (R01177, EC 2.3.1.16). Catalysed by acetyl-CoA acyltransferase 2: acaa2; acetyl-CoA acyltransferase: hadhb.
Step 6: 3-Oxohexanoyl-CoA <=> (S)-Hydroxyhexanoyl-CoA. (S)-Hydroxyhexanoyl-CoA + NAD+ <=> 3-Oxohexanoyl-CoA + NADH + H+ (R04748, EC 1.1.1.211, 1.1.1.35). Catalysed by 3-hydroxyacyl-CoA dehydrogenase: hadh; enoyl-CoA hydratase / long-chain 3-hydroxyacyl-CoA dehydrogenase: hadhab.
Step 7: (S)-Hydroxyhexanoyl-CoA <=> trans-Hex-2-enoyl-CoA. (S)-Hydroxyhexanoyl-CoA <=> trans-Hex-2-enoyl-CoA + H2O (R04749, EC 4.2.1.17). Catalysed by enoyl-CoA hydratase: echs1; enoyl-CoA hydratase / long-chain 3-hydroxyacyl-CoA dehydrogenase: hadhab.
Step 8: trans-Hex-2-enoyl-CoA => Hexanoyl-CoA. trans-Hex-2-enoyl-CoA + NADPH + H+ <=> Hexanoyl-CoA + NADP+ (R06985, EC 1.3.1.38). Catalysed by mitochondrial enoyl-[acyl-carrier protein] reductase / trans-2-enoyl-CoA reductase: mecr.
Step 9: Hexanoyl-CoA + Acetyl-CoA => 3-Oxooctanoyl-CoA. Hexanoyl-CoA + Acetyl-CoA <=> CoA + 3-Oxooctanoyl-CoA (R04747, EC 2.3.1.16). Catalysed by acetyl-CoA acyltransferase 2: acaa2; acetyl-CoA acyltransferase: hadhb.
Step 10: 3-Oxooctanoyl-CoA <=> (S)-3-Hydroxyoctanoyl-CoA. (S)-3-Hydroxyoctanoyl-CoA + NAD+ <=> 3-Oxooctanoyl-CoA + NADH + H+ (R04745, EC 1.1.1.211, 1.1.1.35). Catalysed by 3-hydroxyacyl-CoA dehydrogenase: hadh; enoyl-CoA hydratase / long-chain 3-hydroxyacyl-CoA dehydrogenase: hadhab.
Step 11: (S)-3-Hydroxyoctanoyl-CoA <=> trans-Oct-2-enoyl-CoA. (S)-3-Hydroxyoctanoyl-CoA <=> trans-Oct-2-enoyl-CoA + H2O (R04746, EC 4.2.1.17). Catalysed by enoyl-CoA hydratase: echs1; enoyl-CoA hydratase / long-chain 3-hydroxyacyl-CoA dehydrogenase: hadhab.
Step 12: trans-Oct-2-enoyl-CoA => Octanoyl-CoA. Octanoyl-CoA + NADP+ <=> trans-Oct-2-enoyl-CoA + NADPH + H+ (R03776, EC 1.3.1.38). Catalysed by mitochondrial enoyl-[acyl-carrier protein] reductase / trans-2-enoyl-CoA reductase: mecr.
Step 13: Octanoyl-CoA + Acetyl-CoA => 3-Oxodecanoyl-CoA. Octanoyl-CoA + Acetyl-CoA <=> CoA + 3-Oxodecanoyl-CoA (R03778, EC 2.3.1.16). Catalysed by acetyl-CoA acyltransferase 2: acaa2; acetyl-CoA acyltransferase: hadhb.
Step 14: 3-Oxodecanoyl-CoA <=> (S)-Hydroxydecanoyl-CoA. (S)-Hydroxydecanoyl-CoA + NAD+ <=> 3-Oxodecanoyl-CoA + NADH + H+ (R04743, EC 1.1.1.211, 1.1.1.35). Catalysed by 3-hydroxyacyl-CoA dehydrogenase: hadh; enoyl-CoA hydratase / long-chain 3-hydroxyacyl-CoA dehydrogenase: hadhab.
Step 15: (S)-Hydroxydecanoyl-CoA <=> trans-Dec-2-enoyl-CoA. (S)-Hydroxydecanoyl-CoA <=> trans-Dec-2-enoyl-CoA + H2O (R04744, EC 4.2.1.17). Catalysed by enoyl-CoA hydratase: echs1; enoyl-CoA hydratase / long-chain 3-hydroxyacyl-CoA dehydrogenase: hadhab.
Step 16: trans-Dec-2-enoyl-CoA => Decanoyl-CoA. Decanoyl-CoA + NADP+ <=> trans-Dec-2-enoyl-CoA + NADPH + H+ (R04753, EC 1.3.1.38). Catalysed by mitochondrial enoyl-[acyl-carrier protein] reductase / trans-2-enoyl-CoA reductase: mecr.
Step 17: Decanoyl-CoA + Acetyl-CoA => 3-Oxododecanoyl-CoA. Decanoyl-CoA + Acetyl-CoA <=> CoA + 3-Oxododecanoyl-CoA (R04742, EC 2.3.1.16). Catalysed by acetyl-CoA acyltransferase 2: acaa2; acetyl-CoA acyltransferase: hadhb.
Step 18: 3-Oxododecanoyl-CoA <=> (S)-3-Hydroxydodecanoyl-CoA. (S)-3-Hydroxydodecanoyl-CoA + NAD+ <=> 3-Oxododecanoyl-CoA + NADH + H+ (R04741, EC 1.1.1.211, 1.1.1.35). Catalysed by 3-hydroxyacyl-CoA dehydrogenase: hadh; enoyl-CoA hydratase / long-chain 3-hydroxyacyl-CoA dehydrogenase: hadhab.
Step 19: (S)-3-Hydroxydodecanoyl-CoA <=> 2-trans-Dodecenoyl-CoA. (S)-3-Hydroxydodecanoyl-CoA <=> 2-trans-Dodecenoyl-CoA + H2O (R04170, EC 4.2.1.17). Catalysed by enoyl-CoA hydratase: echs1; enoyl-CoA hydratase / long-chain 3-hydroxyacyl-CoA dehydrogenase: hadhab.
Step 20: 2-trans-Dodecenoyl-CoA => Lauroyl-CoA. Lauroyl-CoA + NADP+ <=> 2-trans-Dodecenoyl-CoA + NADPH + H+ (R03856, EC 1.3.1.38). Catalysed by mitochondrial enoyl-[acyl-carrier protein] reductase / trans-2-enoyl-CoA reductase: mecr.
Step 21: Lauroyl-CoA + Acetyl-CoA => 3-Oxotetradecanoyl-CoA. Lauroyl-CoA + Acetyl-CoA <=> CoA + 3-Oxotetradecanoyl-CoA (R03858, EC 2.3.1.16). Catalysed by acetyl-CoA acyltransferase 2: acaa2; acetyl-CoA acyltransferase: hadhb.
Step 22: 3-Oxotetradecanoyl-CoA <=> (S)-3-Hydroxytetradecanoyl-CoA. (S)-3-Hydroxytetradecanoyl-CoA + NAD+ <=> 3-Oxotetradecanoyl-CoA + NADH (R04739, EC 1.1.1.211, 1.1.1.35). Catalysed by 3-hydroxyacyl-CoA dehydrogenase: hadh; enoyl-CoA hydratase / long-chain 3-hydroxyacyl-CoA dehydrogenase: hadhab.
Step 23: (S)-3-Hydroxytetradecanoyl-CoA <=> trans-Tetradec-2-enoyl-CoA. (S)-3-Hydroxytetradecanoyl-CoA <=> trans-Tetradec-2-enoyl-CoA + H2O (R04740, EC 4.2.1.17). Catalysed by enoyl-CoA hydratase: echs1; enoyl-CoA hydratase / long-chain 3-hydroxyacyl-CoA dehydrogenase: hadhab.
Step 24: trans-Tetradec-2-enoyl-CoA => Tetradecanoyl-CoA. Tetradecanoyl-CoA + NADP+ <=> trans-Tetradec-2-enoyl-CoA + NADPH + H+ (R03989, EC 1.3.1.38). Catalysed by mitochondrial enoyl-[acyl-carrier protein] reductase / trans-2-enoyl-CoA reductase: mecr.
Step 25: Tetradecanoyl-CoA + Acetyl-CoA => 3-Oxopalmitoyl-CoA. Tetradecanoyl-CoA + Acetyl-CoA <=> CoA + 3-Oxopalmitoyl-CoA (R03991, EC 2.3.1.16). Catalysed by acetyl-CoA acyltransferase 2: acaa2; acetyl-CoA acyltransferase: hadhb.
Step 26: 3-Oxopalmitoyl-CoA <=> (S)-3-Hydroxyhexadecanoyl-CoA. (S)-3-Hydroxyhexadecanoyl-CoA + NAD+ <=> 3-Oxopalmitoyl-CoA + NADH + H+ (R04737, EC 1.1.1.211, 1.1.1.35). Catalysed by 3-hydroxyacyl-CoA dehydrogenase: hadh; enoyl-CoA hydratase / long-chain 3-hydroxyacyl-CoA dehydrogenase: hadhab.
Step 27: (S)-3-Hydroxyhexadecanoyl-CoA <=> trans-Hexadec-2-enoyl-CoA. (S)-3-Hydroxyhexadecanoyl-CoA <=> trans-Hexadec-2-enoyl-CoA + H2O (R04738, EC 4.2.1.17). Catalysed by enoyl-CoA hydratase: echs1; enoyl-CoA hydratase / long-chain 3-hydroxyacyl-CoA dehydrogenase: hadhab.
Step 28: trans-Hexadec-2-enoyl-CoA => Palmitoyl-CoA. Palmitoyl-CoA + NADP+ <=> trans-Hexadec-2-enoyl-CoA + NADPH + H+ (R01278, EC 1.3.1.38). Catalysed by mitochondrial enoyl-[acyl-carrier protein] reductase / trans-2-enoyl-CoA reductase: mecr.

Further reactions
- Palmitoyl-CoA => Hexadecanoic acid. Palmitoyl-CoA + H2O <=> CoA + Hexadecanoic acid (R01274, EC 3.1.2.2, 3.1.2.22). Catalysed by acyl-coenzyme A thioesterase 1/2/4: acot20 (104926708), 104931829, 104932989, 104932990, 104933607, 104935988; palmitoyl-protein thioesterase: ppt1 (104921533), ppt2b (104922538), 104935034; acyl-coenzyme A thioesterase 7: acot7 (104926410).
- Malonyl-CoA + Very-long-chain acyl-CoA => Very-long-chain 3-oxoacyl-CoA. Very-long-chain acyl-CoA + Malonyl-CoA <=> Very-long-chain 3-oxoacyl-CoA + CO2 + CoA (R10825, EC 2.3.1.199). Catalysed by elongation of very long chain fatty acids protein 6: elovl6 (104917910), 104935483, 104937337; elongation of very long chain fatty acids protein 5: elovl5 (104939717); elongation of very long chain fatty acids protein 1: elovl1b (104918444), 109139250, 109139251; elongation of very long chain fatty acids protein 4: elovl8b (104918438), elovl4 (104925635), elovl4a (104926213); elongation of very long chain fatty acids protein 7: elovl7a (104922955).
- Very-long-chain 3-oxoacyl-CoA => Very-long-chain (3R)-3-hydroxyacyl-CoA. Very-long-chain (3R)-3-hydroxyacyl-CoA + NADP+ <=> Very-long-chain 3-oxoacyl-CoA + NADPH + H+ (R10826, EC 1.1.1.330). Catalysed by 17beta-estradiol 17-dehydrogenase / very-long-chain 3-oxoacyl-CoA reductase: hsd17b12a (104922399), hsd17b12b (104925842), hsd20b2 (104937328).
- Very-long-chain (3R)-3-hydroxyacyl-CoA => Very-long-chain trans-2,3-dehydroacyl-CoA. Very-long-chain (3R)-3-hydroxyacyl-CoA <=> Very-long-chain trans-2,3-dehydroacyl-CoA + H2O (R10827, EC 4.2.1.134). Catalysed by very-long-chain (3R)-3-hydroxyacyl-CoA dehydratase: hacd2 (104918229), hacd3 (104922314), hacd4 (104927197), hacd1 (104929560), 104929620.
- Very-long-chain trans-2,3-dehydroacyl-CoA => Long-chain acyl-CoA. Very-long-chain acyl-CoA + NADP+ <=> Very-long-chain trans-2,3-dehydroacyl-CoA + NADPH + H+ (R10828, EC 1.3.1.93). Catalysed by very-long-chain enoyl-CoA reductase: 104918595, tecrl2a (104923104), tecrb (109139143).
- Long-chain acyl-CoA => Long-chain fatty acid. Long-chain acyl-CoA + H2O <=> Long-chain fatty acid + CoA (R09450, EC 3.1.2.2). Catalysed by acyl-coenzyme A thioesterase 1/2/4: acot20, 104931829, 104932989, 104932990, 104933607, 104935988; acyl-coenzyme A thioesterase THEM4: them4 (104923063); acyl-coenzyme A thioesterase 7: acot7; acyl-coenzyme A thioesterase MBLAC2: mblac2 (104922808).

Compounds on the reference map, across all species
Acetyl-CoA; Acyl-CoA; Malonyl-CoA; Butanoyl-CoA; Palmitoyl-CoA; Fatty acid; Hexadecanoic acid; 3-Oxoacyl-CoA; 2,3-Dehydroacyl-CoA; Long-chain fatty acid; (3S)-3-Hydroxyacyl-CoA; trans-2,3-Dehydroacyl-CoA; Lauroyl-CoA; Octanoyl-CoA; Tetradecanoyl-CoA; Long-chain acyl-CoA; 2-trans-Dodecenoyl-CoA; (S)-3-Hydroxyhexadecanoyl-CoA; 3-Oxopalmitoyl-CoA; (S)-3-Hydroxytetradecanoyl-CoA; 3-Oxotetradecanoyl-CoA; (S)-3-Hydroxydodecanoyl-CoA; 3-Oxododecanoyl-CoA; (S)-Hydroxydecanoyl-CoA; 3-Oxodecanoyl-CoA; (S)-3-Hydroxyoctanoyl-CoA; 3-Oxooctanoyl-CoA; (S)-Hydroxyhexanoyl-CoA; 3-Oxohexanoyl-CoA; Hexanoyl-CoA; trans-Hex-2-enoyl-CoA; trans-Hexadec-2-enoyl-CoA; trans-Tetradec-2-enoyl-CoA; Decanoyl-CoA; trans-Dec-2-enoyl-CoA; trans-Oct-2-enoyl-CoA; Very-long-chain acyl-CoA; Very-long-chain 3-oxoacyl-CoA; Very-long-chain (3R)-3-hydroxyacyl-CoA; Very-long-chain trans-2,3-dehydroacyl-CoA

The pathway described above: Fatty acid elongation - Larimichthys crocea (large yellow croaker)
KEGG pathway lco00062
Class: Metabolism > Lipid metabolism

Modules complete in this genome
- Fatty acid elongation in endoplasmic reticulum (M00415)
- Fatty acid elongation in mitochondria (M00085)

Related pathways
- Fatty acid degradation
